L-rhamnose degradation in Salmonella enterica subsp. enterica serovar Typhimurium str. 14028S

Class: Carbohydrate degradation. Proteins placed by automatic annotation (unreviewed entries).

Sub-pathway: glycerone phosphate from L-rhamnose
Step 1 of 3: L-rhamnose isomerase (EC 5.3.1.14). Genes: rhaA (STM14_4865, A0A0F6B9M0)
  L-rhamnopyranose = L-rhamnulose [RHEA:23160]
Step 2 of 3: rhamnulokinase (EC 2.7.1.5). Genes: rhaB (STM14_4866, A0A0F6B9M1)
  L-rhamnulose + ATP = L-rhamnulose 1-phosphate + ADP + H(+) [RHEA:20117]
Step 3 of 3: rhamnulose-1-phosphate aldolase (EC 4.1.2.19). Genes: rhaD (STM14_4864, A0A0F6B9L9)
  L-rhamnulose 1-phosphate = (S)-lactaldehyde + dihydroxyacetone phosphate [RHEA:19689]
